Riboflavin biosynthesis in Natronincola ferrireducens

Class: Cofactor biosynthesis. Proteins placed by automatic annotation (unreviewed entries).

Sub-pathway: 2-hydroxy-3-oxobutyl phosphate from D-ribulose 5-phosphate
Step 1 of 1: 3,4-dihydroxy-2-butanone-4-phosphate synthase (EC 4.1.99.12); GTP cyclohydrolase II (EC 3.5.4.25). Genes: ribBA (SAMN05660472_02571, A0A1G9H323)
  D-ribulose 5-phosphate = (2S)-2-hydroxy-3-oxobutyl phosphate + formate + H(+) [RHEA:18457]
  GTP + 4 H2O = 2,5-diamino-6-hydroxy-4-(5-phosphoribosylamino)-pyrimidine + formate + 2 phosphate + 3 H(+) [RHEA:23704]

Sub-pathway: 5-amino-6-(D-ribitylamino)uracil from GTP
Step 2 of 4: diaminohydroxyphosphoribosylaminopyrimidine deaminase (EC 3.5.4.26); 5-amino-6-(5-phosphoribosylamino)uracil reductase (EC 1.1.1.193). Genes: SAMN05660472_02569 (A0A1G9H2R5)
  2,5-diamino-6-hydroxy-4-(5-phosphoribosylamino)-pyrimidine + H2O + H(+) = 5-amino-6-(5-phospho-D-ribosylamino)uracil + NH4(+) [RHEA:21868]
  5-amino-6-(5-phospho-D-ribitylamino)uracil + NADP(+) = 5-amino-6-(5-phospho-D-ribosylamino)uracil + NADPH + H(+) [RHEA:17845]

Sub-pathway: riboflavin from 2-hydroxy-3-oxobutyl phosphate and 5-amino-6-(D-ribitylamino)uracil
Step 1 of 2: 6,7-dimethyl-8-ribityllumazine synthase (EC 2.5.1.78). Genes: ribH (SAMN05660472_02572, A0A1G9H350)
  (2S)-2-hydroxy-3-oxobutyl phosphate + 5-amino-6-(D-ribitylamino)uracil = 6,7-dimethyl-8-(1-D-ribityl)lumazine + phosphate + 2 H2O + H(+) [RHEA:26152]
